Organism: Leptospira interrogans serovar Lai 56601, genome GCF_000092565.1 (Spirochaetota); 7 of 13 orthologous groups of one pathway present.

- PanB, Ketopantoate hydroxymethyltransferase (COG0413; EC 2.1.2.11): LA_RS16065 (WP_000789319.1, 265 aa)
  (6R)-5,10-methylene-5,6,7,8-tetrahydrofolate + 3-methyl-2-oxobutanoate + H2O = 2-dehydropantoate + (6S)-5,6,7,8-tetrahydrofolate
- PanE, Ketopantoate reductase (COG1893; EC 1.1.1.169): LA_RS09120 (WP_000488462.1, 304 aa), LA_RS14740 (WP_000777259.1, 348 aa)
  (R)-pantoate + NADP(+) = 2-dehydropantoate + NADPH + H(+)
- PanD, Aspartate 1-decarboxylase (COG0853; EC 4.1.1.11): LA_RS07135 (WP_000676615.1, 111 aa)
  L-aspartate + H(+) = beta-alanine + CO2
- PanC, Pantothenate synthetase (pantoate--beta-alanine ligase, AMP-forming) (COG0414; EC 6.3.2.1): LA_RS10475 (WP_000634432.1, 285 aa)
  (R)-pantoate + beta-alanine + ATP = (R)-pantothenate + AMP + diphosphate + H(+)
- CoaBC, Phosphopantothenoylcysteine synthetase (COG0452; EC 4.1.1.36;EC 6.3.2.5): LA_RS15965 (WP_000506979.1, 228 aa), LA_RS15970 (WP_000067294.1, 180 aa)
  N-[(R)-4-phosphopantothenoyl]-L-cysteine + H(+) = (R)-4'-phosphopantetheine + CO2; (R)-4'-phosphopantothenate + L-cysteine + CTP = N-[(R)-4-phosphopantothenoyl]-L-cysteine + CMP + diphosphate + H(+)
- CoaD, Phosphopantetheine adenylyltransferase (COG0669; EC 2.7.7.3): LA_RS16915 (WP_000681221.1, 160 aa)
  (R)-4'-phosphopantetheine + ATP + H(+) = 3'-dephospho-CoA + diphosphate
- CoaE, Dephospho-CoA kinase (COG0237; EC 2.7.1.24): LA_RS15680 (WP_001181518.1, 207 aa)
  3'-dephospho-CoA + ATP = ADP + CoA + H(+)
Not found in this genome: GadA (COG0076), aPPS (COG1701), CoaA (COG1072), PanK (COG5146), PoK (COG1829), CAB4 (COG1019)

Pathway or system: Pantothenate/CoA biosynthesis.
